Bifidobacterium breve 689b: enzymatic reactions outside pathways, EC 4.3

Source: Bifidobacterium_breve_689b_PGDB

Reactions:
- canavaninosuccinate <=> L-canavanine + fumarate (EC 4.3.2.1; RXN-22)
   enzyme: Argininosuccinate lyase, encoded by argH (KFKCNJGC_00716)
- L-serine => pyruvate + ammonium (EC 4.3.1.17; 4.3.1.17-RXN)
   enzyme: L-serine dehydratase 1, encoded by sdaA (KFKCNJGC_00758)
- (S)-ureidoglycolate <=> urea + glyoxylate (EC 4.3.2.3; UREIDOGLYCOLATE-LYASE-RXN)
   enzyme: Ureidoglycolate lyase, encoded by KFKCNJGC_01855
- L-threonine => 2-oxobutanoate + ammonium (EC 4.3.1.19; THREDEHYD-RXN)
   enzyme: L-threonine ammonia-lyase, encoded by tdcB (KFKCNJGC_01927)
   enzyme: L-serine dehydratase 1, encoded by sdaA (KFKCNJGC_00758)
- 5'-phosphoribosyl-4-(N-succinocarboxamide)-5-aminoimidazole <=> fumarate + 5-amino-1-(5-phospho-D-ribosyl)imidazole-4-carboxamide (EC 4.3.2.2; AICARSYN-RXN)
   enzyme: Adenylosuccinate lyase, encoded by purB (KFKCNJGC_01423)
- 2-amino-2'-deoxy-N6-[(2S)-succino]adenylate => dZMP + fumarate (EC 4.3.2.2; RXN-22497)
   enzyme: Adenylosuccinate lyase, encoded by purB (KFKCNJGC_01423)
